A KEGG organism pathway
Organism: Kosakonia oryzae (Prokaryotes > Bacteria > Enterobacteria > Kosakonia)
Genes are placed on KEGG's reference pathway by orthology. The organism may not use every step.

[Reactions]
* Acrylamide => Acrylic acid. Acrylic acid + Ammonia <=> Acrylamide + H2O (R05551, EC 3.5.1.4). Catalysed by amidase: AWR26_07355, AWR26_13260.
* 2-Phenylacetamide => Phenylacetic acid. 2-Phenylacetamide + H2O <=> Phenylacetic acid + Ammonia (R02540, EC 3.5.1.4). Catalysed by amidase: AWR26_07355, AWR26_13260.

The pathway described above: Styrene degradation - Kosakonia oryzae
KEGG pathway kor00643
Class: Metabolism > Xenobiotics biodegradation and metabolism
